Fatty acid elongation in Sphingopyxis sp. 113P3
Subsystem of KBase model GCF_001278035.1, a genome-scale metabolic model of Sphingopyxis sp. 113P3. It holds 18 reactions and 31 genes.
The model file names no subsystems; reactions are grouped by the subsystem or pathway that their identifiers have in BiGG, VMH, KEGG or MetaCyc, so a group may be only a fragment of its pathway.

1. (S)-3-Hydroxyhexadecanoyl-CoA:NAD+ oxidoreductase (rxn03239_c0), EC 1.1.1.211, 1.1.1.35
   NAD + (S)-3-Hydroxyhexadecanoyl-CoA <=> NADH + H+ + 3-Oxopalmitoyl-CoA  (cytosol)
   Genes: LH20_RS18250 and LH20_RS12910 and LH20_RS00790 and LH20_RS18360

2. myristoyl-CoA:acetylCoA C-myristoyltransferase (rxn02804_c0), EC 2.3.1.155, 2.3.1.16
   Acetyl-CoA + Myristoyl-CoA <=> CoA + 3-Oxopalmitoyl-CoA  (cytosol)
   Genes: LH20_RS02055 and LH20_RS01090 and LH20_RS08340 and LH20_RS21790 and LH20_RS08400 and LH20_RS00780 and LH20_RS12450

3. Hexanoyl-CoA:acetyl-CoA C-acyltransferase (rxn03248_c0), EC 2.3.1.16
   Acetyl-CoA + Hexanoyl-CoA <=> CoA + 3-Oxooctanoyl-CoA  (cytosol)
   Genes: LH20_RS02055 and LH20_RS01090 and LH20_RS08340 and LH20_RS21790 and LH20_RS08400 and LH20_RS00780 and LH20_RS12450

4. (S)-Hydroxyoctanoyl-CoA:NAD+ oxidoreductase (rxn03246_c0), EC 1.1.1.211, 1.1.1.35
   NAD + (S)-Hydroxyoctanoyl-CoA <=> NADH + H+ + 3-Oxooctanoyl-CoA  (cytosol)
   Genes: LH20_RS18250 and LH20_RS12910 and LH20_RS00790 and LH20_RS18360

5. (S)-Hydroxydecanoyl-CoA hydro-lyase (rxn03245_c0), EC 4.2.1.17, 4.2.1.74
   (S)-Hydroxydecanoyl-CoA <=> H2O + (2E)-Decenoyl-CoA  (cytosol)
   Genes: LH20_RS00860 and LH20_RS19120 and LH20_RS08100 and LH20_RS00790 and LH20_RS18360 and LH20_RS08445 and LH20_RS13820 and LH20_RS18990 and LH20_RS19035 and LH20_RS12470 and LH20_RS14630 and LH20_RS16170 and LH20_RS03530 and LH20_RS19175 and LH20_RS08440 and LH20_RS01410 and LH20_RS09565

6. (S)-3-Hydroxydodecanoyl-CoA hydro-lyase (rxn02911_c0), EC 4.2.1.17, 4.2.1.74
   (S)-3-Hydroxydodecanoyl-CoA <=> H2O + (2E)-Dodecenoyl-CoA  (cytosol)
   Genes: LH20_RS00860 and LH20_RS19120 and LH20_RS08100 and LH20_RS00790 and LH20_RS18360 and LH20_RS08445 and LH20_RS13820 and LH20_RS18990 and LH20_RS14630 and LH20_RS12470 and LH20_RS03530 and LH20_RS16170 and LH20_RS19035 and LH20_RS19175 and LH20_RS08440 and LH20_RS01410 and LH20_RS09565

7. (S)-3-Hydroxytetradecanoyl-CoA:NAD+ oxidoreductase (rxn06777_c0), EC 1.1.1.211, 1.1.1.35
   NAD + (S)-3-Hydroxytetradecanoyl-CoA <=> NADH + H+ + 3-Oxotetradecanoyl-CoA  (cytosol)
   Genes: LH20_RS18250 and LH20_RS12910 and LH20_RS00790 and LH20_RS18360

8. Lauroyl-CoA:acetyl-CoA C-acyltransferase (rxn06510_c0), EC 2.3.1.16
   Acetyl-CoA + Lauroyl-CoA <=> CoA + 3-Oxotetradecanoyl-CoA  (cytosol)
   Genes: LH20_RS02055 and LH20_RS01090 and LH20_RS08340 and LH20_RS21790 and LH20_RS08400 and LH20_RS00780 and LH20_RS12450

9. (S)-3-Hydroxyhexadecanoyl-CoA hydro-lyase (rxn03240_c0), EC 4.2.1.17, 4.2.1.74
   (S)-3-Hydroxyhexadecanoyl-CoA <=> H2O + (2E)-Hexadecenoyl-CoA  (cytosol)
   Genes: LH20_RS00860 and LH20_RS19120 and LH20_RS08100 and LH20_RS00790 and LH20_RS18360 and LH20_RS08445 and LH20_RS13820 and LH20_RS18990 and LH20_RS19035 and LH20_RS12470 and LH20_RS03530 and LH20_RS16170 and LH20_RS14630 and LH20_RS19175 and LH20_RS08440 and LH20_RS01410 and LH20_RS09565

10. (S)-Hydroxydecanoyl-CoA:NAD+ oxidoreductase (rxn03244_c0), EC 1.1.1.211, 1.1.1.35
   NAD + (S)-Hydroxydecanoyl-CoA <=> NADH + H+ + 3-Oxodecanoyl-CoA  (cytosol)
   Genes: LH20_RS18250 and LH20_RS12910 and LH20_RS00790 and LH20_RS18360

11. Octanoyl-CoA:acetyl-CoA C-acyltransferase (rxn02680_c0), EC 2.3.1.16
   Acetyl-CoA + Octanoyl-CoA <=> CoA + 3-Oxodecanoyl-CoA  (cytosol)
   Genes: LH20_RS02055 and LH20_RS01090 and LH20_RS08340 and LH20_RS21790 and LH20_RS08400 and LH20_RS00780 and LH20_RS12450

12. (S)-Hydroxyoctanoyl-CoA hydro-lyase (rxn03247_c0), EC 4.2.1.17, 4.2.1.74
   (S)-Hydroxyoctanoyl-CoA <=> H2O + (2E)-Octenoyl-CoA  (cytosol)
   Genes: LH20_RS00860 and LH20_RS19120 and LH20_RS08100 and LH20_RS00790 and LH20_RS18360 and LH20_RS08445 and LH20_RS13820 and LH20_RS18990 and LH20_RS19035 and LH20_RS12470 and LH20_RS14630 and LH20_RS16170 and LH20_RS03530 and LH20_RS19175 and LH20_RS08440 and LH20_RS01410 and LH20_RS09565

13. Decanoyl-CoA:acetyl-CoA C-acyltransferase (rxn03243_c0), EC 2.3.1.16
   Acetyl-CoA + Decanoyl-CoA <=> CoA + 3-Oxododecanoyl-CoA  (cytosol)
   Genes: LH20_RS02055 and LH20_RS01090 and LH20_RS08340 and LH20_RS21790 and LH20_RS08400 and LH20_RS00780 and LH20_RS12450

14. (S)-3-Hydroxydodecanoyl-CoA:NAD+ oxidoreductase (rxn03242_c0), EC 1.1.1.211, 1.1.1.35
   NAD + (S)-3-Hydroxydodecanoyl-CoA <=> NADH + H+ + 3-Oxododecanoyl-CoA  (cytosol)
   Genes: LH20_RS18250 and LH20_RS12910 and LH20_RS00790 and LH20_RS18360

15. (S)-Hydroxyhexanoyl-CoA:NAD+ oxidoreductase (rxn03249_c0), EC 1.1.1.211, 1.1.1.35
   NAD + (S)-Hydroxyhexanoyl-CoA <=> NADH + H+ + 3-Oxohexanoyl-CoA  (cytosol)
   Genes: LH20_RS18250 and LH20_RS12910 and LH20_RS00790 and LH20_RS18360

16. butanoyl-CoA:acetyl-CoA C-butanoyltransferase (rxn00874_c0), EC 2.3.1.16, 2.3.1.9
   Acetyl-CoA + Butyryl-CoA <=> CoA + 3-Oxohexanoyl-CoA  (cytosol)
   Genes: (LH20_RS02055 and LH20_RS01090 and LH20_RS08340 and LH20_RS21790 and LH20_RS08400 and LH20_RS00780 and LH20_RS12450) or (LH20_RS02055 and LH20_RS01090 and LH20_RS08340 and LH20_RS21790 and LH20_RS08400 and LH20_RS06485 and LH20_RS12870 and LH20_RS00780 and LH20_RS19180 and LH20_RS12820 and LH20_RS03525 and LH20_RS12450)

17. (S)-3-Hydroxytetradecanoyl-CoA hydro-lyase (rxn03241_c0), EC 4.2.1.17, 4.2.1.74
   (S)-3-Hydroxytetradecanoyl-CoA <=> H2O + (2E)-Tetradecenoyl-CoA  (cytosol)
   Genes: LH20_RS00860 and LH20_RS19120 and LH20_RS08100 and LH20_RS00790 and LH20_RS18360 and LH20_RS08445 and LH20_RS19175 and LH20_RS13820 and LH20_RS14630 and LH20_RS19035 and LH20_RS08440 and LH20_RS12470 and LH20_RS16170 and LH20_RS03530 and LH20_RS18990 and LH20_RS01410 and LH20_RS09565

18. (S)-Hydroxyhexanoyl-CoA hydro-lyase (rxn03250_c0), EC 4.2.1.-, 4.2.1.17, 4.2.1.74
   (S)-Hydroxyhexanoyl-CoA => H2O + (2E)-Hexenoyl-CoA  (cytosol)